Pathway: Ascorbate and aldarate metabolism - Stenotrophomonas oahuensis
KEGG pathway sou00053
Organism: Stenotrophomonas oahuensis (Prokaryotes > Bacteria > other Gammaproteobacteria > Stenotrophomonas)
Projected from a reference pathway through KEGG orthologs, so not all of it need apply to this organism.
Class: Metabolism > Carbohydrate metabolism

## UDP-GlcA/GalA biosynthesis, UDP-Glc => UDP-GlcA => UDP-GalA (module M00999, complete in this genome)
1. UDP-glucose => UDP-glucuronate. UDP-glucose + H2O + 2 NAD+ <=> UDP-glucuronate + 2 NADH + 2 H+ (R00286, EC 1.1.1.22). Catalysed by UDPglucose 6-dehydrogenase: PDM29_20200.
2. UDP-glucuronate <=> UDP-D-galacturonate (R01385, EC 5.1.3.6). Catalysed by UDP-glucuronate 4-epimerase: PDM29_06645.

## Further reactions
  L-Galactose => L-Galactono-1,4-lactone. L-Galactose + NAD+ <=> L-Galactono-1,4-lactone + NADH + H+ (R07675, EC 1.1.1.122). Catalysed by D-threo-aldose 1-dehydrogenase: PDM29_19990.
  2,5-Dioxopentanoate <=> 2-Oxoglutarate. 2,5-Dioxopentanoate + NADP+ + H2O <=> 2-Oxoglutarate + NADPH + H+ (R00264, EC 1.2.1.26). Catalysed by 2,5-dioxopentanoate dehydrogenase: PDM29_19760.

## Modules complete in this genome
  UDP-GlcA/GalA biosynthesis, UDP-Glc => UDP-GlcA => UDP-GalA (M00999)
